Menaquinone biosynthesis in Rubripirellula amarantea

Class: Quinol/quinone metabolism. Proteins placed by automatic annotation (unreviewed entries).

Sub-pathway: menaquinol from 1,4-dihydroxy-2-naphthoate
Step 2 of 2: demethylmenaquinone methyltransferase (EC 2.1.1.163). Genes: ubiE_3 (Pla22_30310, A0A5C5WHZ3)
  a 2-demethylmenaquinol + S-adenosyl-L-methionine = a menaquinol + S-adenosyl-L-homocysteine + H(+) [RHEA:42640]

Not placed at a step:
Member: aminodeoxyfutalosine synthase (EC 2.5.1.120). Genes: mqnE_2 (Pla22_51220, A0A5C5WDF1)
  3-[(1-carboxyvinyl)-oxy]benzoate + S-adenosyl-L-methionine + H2O = 6-amino-6-deoxyfutalosine + hydrogencarbonate + L-methionine + H(+) [RHEA:33075]
Member: 5,8-dihydroxy-2-naphthoate synthase (EC 4.1.99.29). Genes: mqnD (Pla22_22360, A0A5C5WVA6)
  cyclic dehypoxanthinylfutalosinate = 1,4-dihydroxy-6-naphthoate + dihydroxyacetone [RHEA:33087]
Member: chorismate dehydratase (EC 4.2.1.151); cyclic dehypoxanthinyl futalosine synthase (EC 1.21.98.1). Genes: mqnE_1 (Pla22_01950, A0A5C5WR33)
  chorismate = 3-[(1-carboxyvinyl)-oxy]benzoate + H2O [RHEA:40051]
  dehypoxanthine futalosine + S-adenosyl-L-methionine = cyclic dehypoxanthinylfutalosinate + 5'-deoxyadenosine + L-methionine + H(+) [RHEA:33083]
